# RNA processing > messenger ribonucleoparticle (mRNP) export > mRNP remodeling > regulatory factor (LNO1)

Organism: Hordeum vulgare
Source: MapMan bin assignment (PLAZA 5.0)

Genes assigned to this bin (1):
- Horvu_MOREX_2H01G110600

Identifier: 16.10.3.3
Parent bin: RNA processing > messenger ribonucleoparticle (mRNP) export > mRNP remodeling
